A KEGG organism pathway
Organism: Terribacillus sp. DMT04 (Prokaryotes > Bacteria > Bacilli > Terribacillus)
Genes are placed on KEGG's reference pathway by orthology. The organism may not use every step.

Genes:
  KS242_14105: undecaprenyl/decaprenyl-phosphate alpha-N-acetylglucosaminyl 1-phosphate transferase [K02851; EC 2.7.8.33, 2.7.8.35]
  pgaC (KS242_06105): poly-beta-1,6 N-acetyl-D-glucosamine synthase [K11936; EC 2.4.1.-]
  KS242_15600: glycosyltransferase family 2 protein [K11936; EC 2.4.1.-]
  cysE (KS242_00780): serine O-acetyltransferase [K00640; EC 2.3.1.30]
  KS242_13820: serine acetyltransferase [K00640; EC 2.3.1.30]

Name of this pathway: Exopolysaccharide biosynthesis - Terribacillus sp. DMT04
KEGG pathway taid00543
Class: Metabolism > Glycan biosynthesis and metabolism
